# Protein homeostasis > ubiquitin-proteasome system > ubiquitin-fold protein conjugation > ubiquitin conjugation (ubiquitylation) > ubiquitin-fold protein (UBQ)

Organism: Coffea canephora
Source: MapMan bin assignment (PLAZA 5.0)

Genes assigned to this bin (7):
Cc02_g31520, Cc02_g31540, Cc02_g31570, Cc02_g31580, Cc02_g31600, Cc05_g13290, Cc08_g05690

Identifier: 19.2.2.1.1
Parent bin: Protein homeostasis > ubiquitin-proteasome system > ubiquitin-fold protein conjugation > ubiquitin conjugation (ubiquitylation)
